One subsystem of Path2Models BMID000000141089, a genome-scale metabolic model of Pyrobaculum neutrophilum (strain DSM 2338 / JCM 9278 / V24Sta): 1 reaction and 1 gene.
The model assigns no subsystems; reactions are grouped by the KEGG pathway of their KEGG reaction, so a group may be only a fragment of its pathway. Arrows are two-way because the pipeline did not curate directions.

1. (5-Glutamyl)-peptide:amino-acid 5-glutamyltransferase, EC 2.3.2.2
   H(+) + an L-amino acid + leukotriene C4 ⇌ 5-L-glutamyl amino acid + leukotriene D4  (intracellular)
   Genes: TNEU_RS07645
   KEGG R03867

Subsystem: Arachidonic acid metabolism